Organism: Thermostichus lividus PCC 6715, genome GCF_002754935.1 (Cyanobacteriota); 31 of 33 orthologous groups of one pathway present.

- RplA, Ribosomal protein L1 (COG0081): BRW62_RS11685 (WP_099799948.1, 237 aa)
- RplB, Ribosomal protein L2 (COG0090): BRW62_RS00390 (WP_099797599.1, 288 aa)
- RplC, Ribosomal protein L3 (COG0087): BRW62_RS00405 (WP_099797602.1, 213 aa)
- RplD, Ribosomal protein L4 (COG0088): BRW62_RS00400 (WP_099797601.1, 210 aa)
- RplE, Ribosomal protein L5 (COG0094): BRW62_RS00345 (WP_099797590.1, 181 aa)
- RplF, Ribosomal protein L6P/L9E (COG0097): BRW62_RS00335 (WP_099797588.1, 187 aa)
- RplI, Ribosomal protein L9 (COG0359): BRW62_RS00220 (WP_099797569.1, 152 aa)
- RplJ, Ribosomal protein L10 (COG0244): BRW62_RS11690 (WP_099799564.1, 175 aa)
- RplK, Ribosomal protein L11 (COG0080): BRW62_RS11680 (WP_099799563.1, 141 aa)
- RplL, Ribosomal protein L7/L12 (COG0222): BRW62_RS11695 (WP_099799565.1, 131 aa)
- RplM, Ribosomal protein L13 (COG0102): BRW62_RS00270 (WP_099799763.1, 152 aa)
- RplN, Ribosomal protein L14 (COG0093): BRW62_RS00355 (WP_099797592.1, 122 aa)
- RplO, Ribosomal protein L15 (COG0200): BRW62_RS00320 (WP_099797585.1, 153 aa)
- RplP, Ribosomal protein L16/L10AE (COG0197): BRW62_RS00370 (WP_099797595.1, 143 aa)
- RplQ, Ribosomal protein L17 (COG0203): BRW62_RS00280 (WP_099797579.1, 116 aa)
- RplR, Ribosomal protein L18 (COG0256): BRW62_RS00330 (WP_099797587.1, 120 aa)
- RplS, Ribosomal protein L19 (COG0335): BRW62_RS06915 (WP_099798839.1, 120 aa)
- RplT, Ribosomal protein L20 (COG0292): BRW62_RS05870 (WP_099798671.1, 119 aa)
- RplU, Ribosomal protein L21 (COG0261): BRW62_RS03210 (WP_099798249.1, 113 aa)
- RplV, Ribosomal protein L22 (COG0091): BRW62_RS00380 (WP_099797597.1, 122 aa)
- RplW, Ribosomal protein L23 (COG0089): BRW62_RS00395 (WP_241389414.1, 97 aa)
- RplX, Ribosomal protein L24 (COG0198): BRW62_RS00350 (WP_157768379.1, 103 aa)
- RplY, Ribosomal protein L25 (general stress protein Ctc) (COG1825): BRW62_RS09115 (WP_099799164.1, 101 aa)
- RpmA, Ribosomal protein L27 (COG0211): BRW62_RS03215 (WP_099798250.1, 90 aa)
- RpmB, Ribosomal protein L28 (COG0227): BRW62_RS06305 (WP_099798739.1, 78 aa)
- RpmC, Ribosomal protein L29 (COG0255): BRW62_RS00365 (WP_099797594.1, 70 aa)
- RpmE, Ribosomal protein L31 (COG0254): BRW62_RS00260 (WP_099797576.1, 97 aa)
- RpmG, Ribosomal protein L33 (COG0267): BRW62_RS03545 (WP_099798301.1, 64 aa)
- RpmH, Ribosomal protein L34 (COG0230): BRW62_RS12980 (WP_099799755.1, 45 aa)
- RpmI, Ribosomal protein L35 (COG0291): BRW62_RS05865 (WP_099798670.1, 65 aa)
- RpmJ, Ribosomal protein L36 (COG0257): BRW62_RS00300 (WP_099797582.1, 37 aa)
Not found in this genome: RpmD (COG1841), RpmF (COG0333)

Pathway or system: Ribosome 50S subunit.
